L-cysteine biosynthesis in Anoxybacillus tengchongensis

Class: Amino-acid biosynthesis. Proteins placed by automatic annotation (unreviewed entries).

Sub-pathway: L-cysteine from L-serine
Step 1 of 2: serine O-acetyltransferase (EC 2.3.1.30). Genes: HNQ82_002723 (A0A7W9YT20)
  L-serine + acetyl-CoA = O-acetyl-L-serine + CoA [RHEA:24560]
Step 2 of 2: cysteine synthase (EC 2.5.1.47). Genes: HNQ82_001724 (A0A7W9YRR2), HNQ82_002635 (A0A7W9YSX7)
  O-acetyl-L-serine + hydrogen sulfide = L-cysteine + acetate [RHEA:14829]
